EMBL GEMs Clostridium cellulolyticum H10 H10 ATCC 35319: Fructose and mannose metabolism
Organism: Clostridium cellulolyticum H10 H10 ATCC 35319
3 reactions and 6 genes.
The model file names no subsystems; reactions are grouped by the subsystem or pathway that their identifiers have in BiGG, VMH, KEGG or MetaCyc, so a group may be only a fragment of its pathway.

reaction | equation | compartment | EC | gene rule | PMID
FBA2: D Fructose 1 phosphate D glyceraldehyde 3 phosphate lyase | D-Fructose 1-phosphate <-> Dihydroxyacetone phosphate + D-Glyceraldehyde | cytosol | 4.1.2.13 | WP_015925795.1 | -
MAN1PT: Mannose 1 phosphate guanylyltransferase | GTP + H+ + D-Mannose 1-phosphate -> GDP-D-mannose + Diphosphate | cytosol | 2.7.7.13 | WP_081436722.1 | -
SBTD_D2: D sorbitol dehydrogenase  D fructose producing | NAD+ + D-Sorbitol -> D-Fructose + H+ + NADH | cytosol | 1.1.1.15 | WP_015924473.1 or WP_015924547.1 or WP_015925626.1 or WP_015926572.1 | -

Genes: WP_015925795.1, WP_081436722.1, WP_015924473.1, WP_015924547.1, WP_015925626.1, WP_015926572.1